L-proline biosynthesis in Rhizobium lentis

Class: Amino-acid biosynthesis. Proteins placed by automatic annotation (unreviewed entries).

Sub-pathway: L-glutamate 5-semialdehyde from L-glutamate
Step 1 of 2: glutamate 5-kinase (EC 2.7.2.11). Genes: proB (GGI59_003571, A0A7W8UPP0)
  L-glutamate + ATP = L-glutamyl 5-phosphate + ADP [RHEA:14877]
Step 2 of 2: glutamate-5-semialdehyde dehydrogenase (EC 1.2.1.41). Genes: proA (GGI59_003570, A0A7W8XFC5)
  L-glutamate 5-semialdehyde + phosphate + NADP(+) = L-glutamyl 5-phosphate + NADPH + H(+) [RHEA:19541]

Sub-pathway: L-proline from L-glutamate 5-semialdehyde
Step 1 of 1: pyrroline-5-carboxylate reductase (EC 1.5.1.2). Genes: proC (GGI59_000781, A0A7W8UJG7)
  L-proline + NAD(+) = (S)-1-pyrroline-5-carboxylate + NADH + 2 H(+) [RHEA:14105]
  L-proline + NADP(+) = (S)-1-pyrroline-5-carboxylate + NADPH + 2 H(+) [RHEA:14109]
Step 1 of 1: pyrroline-5-carboxylate reductase (EC 1.5.1.2). Genes: proC (GGI59_003098, A0A7W8XF51)
  L-proline + NADP(+) = (S)-1-pyrroline-5-carboxylate + NADPH + 2 H(+) [RHEA:14109]
  L-proline + NAD(+) = (S)-1-pyrroline-5-carboxylate + NADH + 2 H(+) [RHEA:14105]

Not placed at a step:
Other members. Genes: GGI59_003808 (A0A7W8XFX9)
